# Glycerophospholipid metabolism - Mycolicibacterium holsaticum
KEGG pathway mhol00564
Organism: Mycolicibacterium holsaticum (Prokaryotes > Bacteria > Actinomycetota > Mycolicibacterium)
Derived from the reference map by orthology, which does not show that the pathway is active here.
Only part of this genome's gene assignments is listed here.
Class: Metabolism > Lipid metabolism

Reactions
CDP-diacylglycerol => Phosphatidylserine. CDP-diacylglycerol + L-Serine <=> CMP + Phosphatidylserine (R01800, EC 2.7.8.8). Catalysed by CDP-diacylglycerol---serine O-phosphatidyltransferase: pssA (K3U96_23480).
sn-Glycerol 3-phosphate <=> Glycerone phosphate. sn-Glycerol 3-phosphate + NAD+ <=> Glycerone phosphate + NADH + H+ (R00842, EC 1.1.1.94). Catalysed by glycerol-3-phosphate dehydrogenase (NAD(P)+): K3U96_17175.
sn-Glycerol 3-phosphate <=> Glycerone phosphate. sn-Glycerol 3-phosphate + NADP+ <=> Glycerone phosphate + NADPH + H+ (R00844, EC 1.1.1.94). Catalysed by glycerol-3-phosphate dehydrogenase (NAD(P)+): K3U96_17175.
CDP-diacylglycerol => Phosphatidylglycerophosphate. CDP-diacylglycerol + sn-Glycerol 3-phosphate <=> CMP + Phosphatidylglycerophosphate (R01801, EC 2.7.8.5). Catalysed by CDP-diacylglycerol---glycerol-3-phosphate 3-phosphatidyltransferase: pgsA (K3U96_15865).
CDP-diacylglycerol + Phosphatidylglycerol => Cardiolipin. Phosphatidylglycerol + CDP-diacylglycerol <=> Cardiolipin + CMP (R02030, EC 2.7.8.41). Catalysed by cardiolipin synthase (CMP-forming): K3U96_12825.

Modules complete in this genome
Phosphatidylethanolamine (PE) biosynthesis, PA => PS => PE (M00093)
